Reactions with no subsystem in Halomonas boliviensis LC1
Subsystem of EMBL GEMs Halomonas boliviensis LC1, a genome-scale metabolic model of Halomonas boliviensis LC1. It holds 20 reactions and 14 genes.

reaction | equation | compartment | EC | gene rule | PMID
ALCD2yi: Alcohol dehydrogenase (ethanol, NADP) | Acetaldehyde + H+ + NADPH => Ethanol + NADP+ | cytosol | 1.1.1.71 | WP_007111238.1 | -
ALCD3: Alcohol dehydrogenase (propanol) | NAD+ + 1-Propanol <=> H+ + NADH + Propanal | cytosol | 1.1.1.202 | WP_007112533.1 | -
ASR2: Arsenate reductase (thioredoxin) | Arsenate + Reduced thioredoxin => Arsenite + H2O + Oxidized thioredoxin | cytosol | 1.20.4.4 | WP_040480648.1 | -
CYSS2 | O-Acetyl-L-serine + Thiosulfate => Acetate + S-Sulfo-L-cysteine | cytosol | 2.5.1.47 | WP_007114808.1 | -
ECOAH5_2: 3 hydroxyacyl CoA dehydratase  3 hydroxydodecanoyl CoA | (S)-3-Hydroxydodecanoyl-CoA <=> H2O + Trans Dodec 2 enoyl CoA | cytosol | - | WP_040479098.1 | -
GRXR: Glutaredoxin reductase | Glutaredoxin (oxidized) + 2 Reduced glutathione => Glutaredoxin (reduced) + Oxidized glutathione | cytosol | 1.8.4.2 | WP_007113218.1 or WP_007114189.1 | -
GTHPe_1: Glutathione peroxidase | Oxidized glutathione + 2 H2O <=> 2 Reduced glutathione + Hydrogen peroxide | extracellular space | - | WP_040481066.1 | -
HACD1_2: 3 hydroxyacyl CoA dehydrogenase  acetoacetyl CoA | Acetoacetyl-CoA + H+ + NADH <=> NAD+ + S 3 Hydroxybutyryl CoA | cytosol | - | WP_007111183.1 | -
ECOAH1_2: 3 hydroxyacyl CoA dehydratase  3 hydroxybutanoyl CoA | S 3 Hydroxybutyryl CoA <=> Crotonoyl-CoA + H2O | cytosol | - | WP_040479098.1 | -
KARA1i: Acetohydroxy acid isomeroreductase | (S)-2-Acetolactate + H+ + NADPH => (R)-2,3-Dihydroxy-3-methylbutanoate + NADP+ | cytosol | 1.1.1.86 | WP_040479118.1 | -
KAT2: 3-ketoacyl-CoA thiolase | 3-Oxohexanoyl-CoA + CoA => Acetyl-CoA + Butanoyl-CoA | cytosol | 2.3.1.9 | WP_040480633.1 or WP_040480647.1 | -
HMGCOASi: Hydroxymethylglutaryl CoA synthase (ir) | Acetoacetyl-CoA + Acetyl-CoA + H2O => CoA + H+ + Hydroxymethylglutaryl CoA | cytosol | 2.3.3.10 | - | -
KAT3: 3-ketoacyl-CoA thiolase | 3-Oxooctanoyl-CoA + CoA => Acetyl-CoA + Hexanoyl-CoA (n-C6:0CoA) | cytosol | 2.3.1.9 | WP_040480633.1 | -
KAT4: 3-ketoacyl-CoA thiolase | 3-Oxodecanoyl-CoA + CoA => Acetyl-CoA + Octanoyl-CoA (n-C8:0CoA) | cytosol | 2.3.1.9 | WP_040480633.1 | -
KAT5: 3-ketoacyl-CoA thiolase | 3-Oxododecanoyl-CoA + CoA => Acetyl-CoA + Decanoyl-CoA (n-C10:0CoA) | cytosol | 2.3.1.9 | WP_040480633.1 | -
KAT6: 3-ketoacyl-CoA thiolase | 3-Oxotetradecanoyl-CoA + CoA => Acetyl-CoA + Dodecanoyl-CoA (n-C12:0CoA) | cytosol | 2.3.1.9 | WP_040480633.1 | -
KAT7: 3-ketoacyl-CoA thiolase | 3-Oxohexadecanoyl-CoA + CoA => Acetyl-CoA + Tetradecanoyl-CoA (n-C14:0CoA) | cytosol | 2.3.1.9 | WP_040480633.1 | -
PGM_1: Phosphoglycerate mutase | 3-Phospho-D-glycerate <=> D-Glycerate 2-phosphate | cytosol | 5.4.2.12 | WP_040480615.1 | -
SDPTAi: Succinyldiaminopimelate transaminase | L-Glutamate + N-Succinyl-2-L-amino-6-oxoheptanedioate => 2-Oxoglutarate + N-Succinyl-LL-2,6-diaminoheptanedioate | cytosol | 2.6.1.17 | WP_007113535.1 | -
Growth: Biomass reaction | 0.000215957 10-Formyltetrahydrofolate + 0.497466 L-Alanine + 0.000215957 S-Adenosyl-L-methionine + 0.286451 L-Arginine + 0.233442 L-Asparagine + 0.233442 L-Aspartate + 52.4155 ATP + 0.00504062 Calcium + 0.00504062 Chloride + 0.000557809 CoA + 9.68419e-05 Co2+ + 0.129292 CTP + 0.000686609 Cu2+ + 0.0886878 L-Cysteine + 0.0253397 DATP + 0.0261638 DCTP + 0.0261638 DGTP + 0.0253397 DTTP + 0.000215957 FAD + 0.00650293 Fe2+ + 0.00756142 Fe3+ + 0.254849 L-Glutamine + 0.254849 L-Glutamate + 0.59329 Glycine + 0.208303 GTP + 47.0666 H2O + 0.0917461 L-Histidine + 0.281354 L-Isoleucine + 0.189029 Potassium + 0.436303 L-Leucine + 0.332324 L-Lysine + 0.148832 L-Methionine + 0.00840103 Magnesium + 0.000215957 5,10-Methylenetetrahydrofolate + 0.000669178 Mn2+ + 9.68419e-05 Menaquinol 8 + 0.00177318 NAD+ + 0.000432883 NADP+ + 0.179414 L-Phenylalanine + 0.214074 L-Proline + 0.000215957 Pyridoxal 5'-phosphate + 0.000215957 Riboflavin + 0.208977 L-Serine + 0.004201 Sulfate + 0.000215957 5,6,7,8-Tetrahydrofolate + 0.000215957 Thiamine diphosphate + 0.245675 L-Threonine + 0.0550478 L-Tryptophan + 0.133541 L-Tyrosine + 0.0968419 Undecaprenyl-diphospho-N-acetylmuramoyl-(N-acetylglucosamine)-L-ala-D-glu-meso-2,6-diaminopimeloyl-D-ala-D-ala + 0.139553 UTP + 0.409798 L-Valine + 0.000330231 Zinc => 52.2462 ADP + 52.2462 H+ + 52.242 Phosphate + 0.749462 Diphosphate | cytosol | - | - | -